CDP-diacylglycerol biosynthesis in Pontibacter flavimaris

Class: Phospholipid metabolism. Proteins placed by automatic annotation (unreviewed entries).

Sub-pathway: CDP-diacylglycerol from sn-glycerol 3-phosphate
Step 3 of 3: phosphatidate cytidylyltransferase (EC 2.7.7.41). Genes: A3841_12715 (A0A1Q5PEN8)
  a 1,2-diacyl-sn-glycero-3-phosphate + CTP + H(+) = a CDP-1,2-diacyl-sn-glycerol + diphosphate [RHEA:16229]
